Organism: Pusillimonas minor. Proteins placed by automatic annotation (unreviewed entries).

Sub-pathway: sirohydrochlorin from precorrin-2
Step 1 of 1: precorrin-2 dehydrogenase (EC 1.3.1.76). Genes: cobA (GTU67_11120, A0A842HQG8)
  precorrin-2 + NAD(+) = sirohydrochlorin + NADH + 2 H(+) [RHEA:15613]

Pathway: siroheme biosynthesis (porphyrin-containing compound metabolism) in Pusillimonas minor.
